Dimethylallyl diphosphate biosynthesis in Stenotrophomonas panacihumi

Class: Isoprenoid biosynthesis. Proteins placed by automatic annotation (unreviewed entries).

Sub-pathway: dimethylallyl diphosphate from (2E)-4-hydroxy-3-methylbutenyl diphosphate
Step 1 of 1: 4-hydroxy-3-methylbut-2-enyl diphosphate reductase (EC 1.17.7.4). Genes: ispH (ARC20_08470, A0A0R0AR55)
  dimethylallyl diphosphate + 2 oxidized [2Fe-2S]-[ferredoxin] + H2O = (2E)-4-hydroxy-3-methylbut-2-enyl diphosphate + 2 reduced [2Fe-2S]-[ferredoxin] + 2 H(+) [RHEA:24825]
  isopentenyl diphosphate + 2 oxidized [2Fe-2S]-[ferredoxin] + H2O = (2E)-4-hydroxy-3-methylbut-2-enyl diphosphate + 2 reduced [2Fe-2S]-[ferredoxin] + 2 H(+) [RHEA:24488]
